Regulon: Sobic.009G068900 targets
Species: Sorghum bicolor
Database: PlantRegMap
Method: promoter motif matches that lie in conserved elements or pass the FunTFBS conservation filter

Targets with a functional binding site (FunTFBS) (25):
Sobic.002G210401, Sobic.008G145300, Sobic.007G013300, Sobic.006G054900, Sobic.004G174100, Sobic.008G140700, Sobic.010G055300, Sobic.001G122500, Sobic.002G397650, Sobic.002G258100, Sobic.008G085050, Sobic.002G165080, Sobic.005G177400, Sobic.007G062000, Sobic.007G159100, Sobic.009G249100, Sobic.002G287400, Sobic.004G205600, Sobic.003G111800, Sobic.001G357700, Sobic.006G168400, Sobic.001G463500, Sobic.004G009200, Sobic.001G055400, Sobic.004G077300

Targets with a motif in a conserved element (96):
Sobic.001G003000 Sobic.001G074000 Sobic.001G084900 Sobic.001G085000 Sobic.001G110400 Sobic.001G142900 Sobic.001G182700 Sobic.001G251800 Sobic.001G313800 Sobic.001G400601 Sobic.001G401600 Sobic.001G411800 Sobic.001G421700 Sobic.001G434300 Sobic.001G504700 Sobic.002G016200 Sobic.002G069400 Sobic.002G079200 Sobic.002G088700 Sobic.002G115400 Sobic.002G199900 Sobic.002G200300 Sobic.002G219600 Sobic.002G275700 Sobic.002G281900
Sobic.002G305100 Sobic.002G307900 Sobic.002G355500 Sobic.003G005000 Sobic.003G024600 Sobic.003G041801 Sobic.003G059600 Sobic.003G060100 Sobic.003G140400 Sobic.003G148300 Sobic.003G159101 Sobic.003G168700 Sobic.003G168800 Sobic.003G168900 Sobic.003G291500 Sobic.003G319300 Sobic.003G320800 Sobic.003G327600 Sobic.003G342900 Sobic.004G066401 Sobic.004G068800 Sobic.004G080350 Sobic.004G161900 Sobic.004G229900 Sobic.004G247600
Sobic.004G265132 Sobic.004G313900 Sobic.004G333100 Sobic.004G337600 Sobic.004G342200 Sobic.004G347300 Sobic.005G119700 Sobic.005G129400 Sobic.006G048201 Sobic.006G054100 Sobic.006G099400 Sobic.006G106800 Sobic.006G111000 Sobic.006G140450 Sobic.006G140900 Sobic.006G141000 Sobic.006G148300 Sobic.006G164000 Sobic.006G171400 Sobic.006G206700 Sobic.006G230100 Sobic.006G232100 Sobic.006G236400 Sobic.007G131300 Sobic.007G157700
Sobic.007G207700 Sobic.008G020300 Sobic.008G055500 Sobic.008G055900 Sobic.008G067900 Sobic.008G102100 Sobic.008G102150 Sobic.008G102300 Sobic.008G148500 Sobic.008G159100 Sobic.009G049100 Sobic.009G058600 Sobic.009G065800 Sobic.009G076800 Sobic.009G138900 Sobic.009G172700 Sobic.009G205400 Sobic.009G222900 Sobic.009G241700 Sobic.010G116300 Sobic.010G117200
